TRNA-queuosine biosynthesis in Leuconostoc mesenteroides subsp. mesenteroides ATCC 8293

Class: tRNA modification. Proteins placed by automatic annotation (unreviewed entries).

Member: tRNA-guanosine(34) preQ1 transglycosylase (EC 2.4.2.29). Genes: tgt (LEUM_0376, Q03Z74)
  7-aminomethyl-7-carbaguanine + guanosine(34) in tRNA = 7-aminomethyl-7-carbaguanosine(34) in tRNA + guanine [RHEA:24104]
Member: S-adenosylmethionine:tRNA ribosyltransferase-isomerase (EC 2.4.99.17). Genes: queA (LEUM_0614, Q03YJ4)
  7-aminomethyl-7-carbaguanosine(34) in tRNA + S-adenosyl-L-methionine = epoxyqueuosine(34) in tRNA + adenine + L-methionine + 2 H(+) [RHEA:32155]
